# Autophagy - animal - Seriola lalandi dorsalis (Yellowtail amberjack)
KEGG pathway slal04140
Organism: Seriola lalandi dorsalis (Yellowtail amberjack) (Eukaryotes > Animals > Fishes > other Teleostei)
Derived from the reference map by orthology, which does not show that the pathway is active here.
Class: Cellular Processes > Transport and catabolism

## Interactions and regulation (reference wiring, genes placed by orthology)
- The complex of igf1ra/111672288 [IGF1R] + ins/111664630 [INS]/111672131 [INS] activates irs2b group (irs2b, irs4b, 111654029 [IRS1], 111665735 [IRS1], 111646010 [IRS2]).
- The complex of igf1ra/111672288 [IGF1R] + ins/111664630 [INS]/111672131 [INS] indirectly activates hrasa group (hrasa, kras, mrasa, rras2, rras, 111649083 [KRAS], 111659477 [RRAS2]).
- irs2b group activates pik3cb group (pik3cb, pik3cd, pik3r1, pik3r2, pik3r3b, 111661265 [PIK3CA_B_D], 111671654 [PIK3CA_B_D], 111673607 [PIK3CA_B_D], 111649932 [PIK3R1_2_3], 111651451 [PIK3R1_2_3], 111670553 [PIK3R1_2_3]).
- pik3cb group activates Phosphatidylinositol-3,4,5-trisphosphate by phosphorylation.
- Phosphatidylinositol-3,4,5-trisphosphate activates pdpk1b.
- pdpk1b activates akt3a group (akt3a, akt3b, akt2, akt1, 111653974 [AKT]) by phosphorylation.
- akt3a group inhibits the complex of tsc2/111659043 [TSC2] + tsc1b/111646396 [TSC1] by phosphorylation.
- The complex of tsc2/111659043 [TSC2] + tsc1b/111646396 [TSC1] inhibits rheb/rhebl1.
- rheb/rhebl1 activates the complex of rptor + deptor/111649275 [DEPTOR] + mtor + akt1s1 + mlst8.
- The complex of rptor + deptor/111649275 [DEPTOR] + mtor + akt1s1 + mlst8 activates igbp1 and rps6kb1b/rps6kb1a/111673584 [RPS6KB].
- The complex of rptor + deptor/111649275 [DEPTOR] + mtor + akt1s1 + mlst8 inhibits ulk1a/ulk1b/ulk2 and atg13 by phosphorylation.
- rps6kb1b/rps6kb1a/111673584 [RPS6KB] indirectly inhibits irs2b group.
- igbp1 activates ppp2cab group (ppp2cab, 111649884 [PPP2C], 111651955 [PPP2C], 111652704 [PPP2C], 111670499 [PPP2C], 111670703 [PPP2C]).
- ppp2cab group inhibits ulk1a/ulk1b/ulk2 by dephosphorylation.
- ulk1a/ulk1b/ulk2 activates atg2a/atg2b, rb1cc1, atg13, becn1, ambra1b and smcr8a/smcr8b by phosphorylation.
- ulk1a/ulk1b/ulk2 activates atg14.
- ulk1a/ulk1b/ulk2 binds atg101.
- atg13 activates atg9a/atg9b/111665235 [ATG9], atg14 and vmp1.
- atg13 binds rb1cc1 and atg101.
- rb1cc1 activates atg16l1/atg16l2.
- vmp1 activates becn1.
- becn1 activates nrbf2b and pik3c3.
- nrbf2b activates pik3c3.
- pik3c3 activates 1-Phosphatidyl-D-myo-inositol by phosphorylation.
- atg14 activates nrbf2b.
- atg14 binds becn1.
- atg2a/atg2b binds wipi2 group (wipi2, wipi1, wdr45b, wdr45).
- wipi2 group activates atg16l1/atg16l2.
- ambra1b activates becn1 by phosphorylation.
- ambra1b activates traf6.
- traf6 activates ulk1a/ulk1b/ulk2 by ubiquitination.
- hrasa group indirectly activates pdpk1b.
- hrasa group activates raf1a.
- raf1a activates map2k1/map2k2b/map2k2a by phosphorylation.
- map2k1/map2k2b/map2k2a activates mapk3/mapk1 by phosphorylation.
- mapk3/mapk1 activates the complex of tsc2/111659043 [TSC2] + tsc1b/111646396 [TSC1] by phosphorylation.
- ptenb/ptena inhibits Phosphatidylinositol-3,4,5-trisphosphate by dephosphorylation.
- deptor/111649275 [DEPTOR] inhibits mtor.
- The complex of tbk1 + tank activates smcr8a/smcr8b by phosphorylation.
- The complex of c9orf72 + wdr41 + smcr8a/smcr8b activates rab8a/111658520 [RAB8A]/111669141 [RAB8A].
- rab8a/111658520 [RAB8A]/111669141 [RAB8A] binds GDP.
- rab8a/111658520 [RAB8A]/111669141 [RAB8A] binds GTP.
- rab8a/111658520 [RAB8A]/111669141 [RAB8A] activates sqstm1.
- 111647549 [RAB1A]/111669518 [RAB1A]/111672888 [RAB1A] activates c9orf72.
- c9orf72 binds ulk1a/ulk1b/ulk2, atg13 and rb1cc1.
- hif1aa/epas1a/hif1al indirectly activates ddit4 and bnip4/111656778 [BNIP3].
- bnip4/111656778 [BNIP3] inhibits rheb/rhebl1 and the complex of bcl2b/111649666 [BCL2]/111666676 [BCL2] + bcl2l1/111649248 [BCL2L1].
- The complex of bcl2b/111649666 [BCL2]/111666676 [BCL2] + bcl2l1/111649248 [BCL2L1] inhibits becn1.
- ddit4 activates the complex of tsc2/111659043 [TSC2] + tsc1b/111646396 [TSC1].
- prkcda/prkcdb activates mapk9 group (mapk9, mapk10, mapk8a, 111664771 [JNK]).
- mapk9 group inhibits the complex of bcl2b/111649666 [BCL2]/111666676 [BCL2] + bcl2l1/111649248 [BCL2L1] by phosphorylation.
- The complex of rraga + rragd/rragca/111671813 [RRAGC_D] activates the complex of rptor + deptor/111649275 [DEPTOR] + mtor + akt1s1 + mlst8.
- mlst8 binds mtor.
- stk11 activates prkaa2/prkaa1 by phosphorylation.
- prkaa2/prkaa1 activates the complex of tsc2/111659043 [TSC2] + tsc1b/111646396 [TSC1] by phosphorylation.
- prkaa2/prkaa1 inhibits rptor by phosphorylation.
- rptor binds mtor.
- camkk2 activates prkaa2/prkaa1 by phosphorylation.
- map3k7/111645547 [MAP3K7] activates prkaa2/prkaa1 by phosphorylation.
- prkacaa/prkacba/prkacab inhibits prkaa2/prkaa1, ulk1a/ulk1b/ulk2, atg13 and gabarapl2 group (gabarapl2, gabarapb, map1lc3a, map1lc3b, map1lc3cl, map1lc3c, 111656635 [GABARAP], 111669946 [GABARAP]) by phosphorylation.
- prkacaa/prkacba/prkacab activates akt1s1 by phosphorylation.
- akt1s1 inhibits mtor and rptor.
- itpr1b/111667746 [ITPR1] inhibits becn1.
- tp53inp2b/111672314 [TP53INP2] activates vmp1 and gabarapl2 group.
- stx17 activates atg14.
- supt20h activates atg9a/atg9b/111665235 [ATG9].
- sh3glb1a activates uvrag and atg9a/atg9b/111665235 [ATG9].
- uvrag indirectly inhibits atg14.
- uvrag activates rubcn and becn1.
- rubcn indirectly inhibits pik3c3.
- ern2/ern1 indirectly activates mapk9 group.
- eif2ak3 activates eif2s1b by phosphorylation.
- eif2ak4 activates eif2s1b by phosphorylation.
- dapk2a group (dapk2a, dapk1, dapk2b, dapk3) activates becn1 by phosphorylation.
- badb inhibits the complex of bcl2b/111649666 [BCL2]/111666676 [BCL2] + bcl2l1/111649248 [BCL2L1].
- hmgb1b/hmgb1a activates becn1.
- pik3r4 activates pik3c3.
- mtmr3/mtmr4 inhibits 1-Phosphatidyl-1D-myo-inositol 3-phosphate by dephosphorylation.
- 1-Phosphatidyl-1D-myo-inositol 3-phosphate activates wipi2 group and 111663199 [ZFYVE1]/111671363 [ZFYVE1].
- mtmr14 inhibits 1-Phosphatidyl-1D-myo-inositol 3-phosphate by dephosphorylation.
- atg7 activates atg12 and gabarapl2 group.
- atg12 binds atg5.
- atg10 activates atg12.
- atg16l1/atg16l2 binds the complex of atg5 + atg12.
- rab33ba/111666734 [RAB33B]/111673030 [RAB33B] activates atg16l1/atg16l2.
- The complex of atg12 + atg5 + atg16l1/atg16l2 activates atg3.
- The complex of atg12 + atg5 + atg16l1/atg16l2 indirectly activates gabarapl2 group.
- atg3 activates gabarapl2 group.
- prkcq indirectly activates gabarapl2 group.
- atg4c group (atg4c, atg4da, atg4b, 111673819 [ATG4]) activates gabarapl2 group.
- cflar inhibits atg3.
- Phosphatidylethanolamine binds gabarapl2 group.
- gabarapl2 group binds sqstm1 group (sqstm1, nbr1a, nbr1b, optn, calcoco2, tax1bp1b, tax1bp1a, wdfy3).
- sqstm1 group binds uba52 group (uba52, rps27a, ubc, ubb, 111645827 [RP-L40e], 111671125 [RP-L40e]).
- stx17 binds snap29.
- ykt6 binds snap29.
- snap29 binds stx7l.
- gabarapl2 group binds epg5, plekhm1, vps11 group (vps11, vps16, vps18, vps33a, vps39, vps41), birc6 and gorasp2/111656231 [GORASP]/111666527 [GORASP].
- epg5 binds rab7a group (rab7a, 111649239 [RAB7A], 111667766 [RAB7A], 111670680 [RAB7A]).
- gorasp2/111656231 [GORASP]/111666527 [GORASP] binds lamp2/lamp1b/lamp1a.
- vps11 group binds rab7a group.
- plekhm1 binds rab7a group.

## Genes
- pik3c3 (111647201): phosphatidylinositol 3-kinase catalytic subunit type 3 isoform X1 [K00914; EC 2.7.1.137]
- 111661265: phosphatidylinositol 4,5-bisphosphate 3-kinase catalytic subunit alpha isoform [K00922; EC 2.7.1.153]
- pik3cb (111668884): phosphatidylinositol 4,5-bisphosphate 3-kinase catalytic subunit beta isoform [K00922; EC 2.7.1.153]
- pik3cd (111670636): phosphatidylinositol 4,5-bisphosphate 3-kinase catalytic subunit delta isoform [K00922; EC 2.7.1.153]
- 111671654: phosphatidylinositol 4,5-bisphosphate 3-kinase catalytic subunit alpha isoform-like isoform X1 [K00922; EC 2.7.1.153]
- 111673607: phosphatidylinositol 4,5-bisphosphate 3-kinase catalytic subunit alpha isoform-like isoform X1 [K00922; EC 2.7.1.153]
- ptenb (111655103): phosphatidylinositol 3,4,5-trisphosphate 3-phosphatase and dual-specificity protein phosphatase PTEN-like [K01110; EC 3.1.3.16, 3.1.3.48, 3.1.3.67]
- ptena (111670050): phosphatidylinositol 3,4,5-trisphosphate 3-phosphatase and dual-specificity protein phosphatase PTEN isoform X1 [K01110; EC 3.1.3.16, 3.1.3.48, 3.1.3.67]
- ctsbb (111653030): cathepsin B-like [K01363; EC 3.4.22.1]
- ctsba (111668865): cathepsin B-like [K01363; EC 3.4.22.1]
- ctsl.1 (111655907): cathepsin L1-like [K01365; EC 3.4.22.15]
- ctsla (111660948): cathepsin L1 [K01365; EC 3.4.22.15]
- cts12 (111669110): cathepsin L1-like [K01365; EC 3.4.22.15]
- napsa (111646321): cathepsin D-like [K01379; EC 3.4.23.5]
- ctsd (111656646): cathepsin D [K01379; EC 3.4.23.5]
- badb (111666425): bcl2-associated agonist of cell death [K02158]
- 111649666: apoptosis regulator Bcl-2 [K02161]
- 111666676: apoptosis regulator Bcl-2 [K02161]
- bcl2b (111670485): apoptosis regulator Bcl-2 [K02161]
- 111649932: phosphoinositide-3-kinase regulatory subunit alpha/beta/delta [K02649]
- 111651451: phosphoinositide-3-kinase regulatory subunit alpha/beta/delta [K02649]
- pik3r1 (111666834): phosphatidylinositol 3-kinase regulatory subunit alpha isoform X1 [K02649]
- 111670553: phosphoinositide-3-kinase regulatory subunit alpha/beta/delta [K02649]
- pik3r2 (111671089): phosphoinositide-3-kinase regulatory subunit alpha/beta/delta [K02649]
- pik3r3b (111671597): phosphatidylinositol 3-kinase regulatory subunit gamma isoform X1 [K02649]
- hrasa (111661823): GTPase HRas [K02833]
- 111645827: ubiquitin-60S ribosomal protein L40-like [K02927]
- uba52 (111649938): ubiquitin-60S ribosomal protein L40 [K02927]
- 111671125: ubiquitin-60S ribosomal protein L40-like [K02927]
- rps27a (111648910): ubiquitin-40S ribosomal protein S27a-like [K02977]
- traf6 (111644323): TNF receptor-associated factor 6 isoform X1 [K03175; EC 2.3.2.27]
- eif2s1b (111661486): eukaryotic translation initiation factor 2 subunit 1 [K03237]
- prkacaa (111653688): cAMP-dependent protein kinase catalytic subunit alpha isoform X1 [K04345; EC 2.7.11.11]
- prkacba (111658500): cAMP-dependent protein kinase catalytic subunit beta-like isoform X1 [K04345; EC 2.7.11.11]
- prkacab (111665555): cAMP-dependent protein kinase catalytic subunit alpha [K04345; EC 2.7.11.11]
- raf1a (111672203): RAF proto-oncogene serine/threonine-protein kinase isoform X1 [K04366; EC 2.7.11.1]
- map2k1 (111667016): dual specificity mitogen-activated protein kinase kinase 1 isoform X1 [K04368; EC 2.7.12.2]
- map2k2b (111652614): dual specificity mitogen-activated protein kinase kinase 2-like [K04369; EC 2.7.12.2]
- map2k2a (111656372): dual specificity mitogen-activated protein kinase kinase 2 [K04369; EC 2.7.12.2]
- mapk3 (111657703): mitogen-activated protein kinase 1-like [K04371; EC 2.7.11.24]
- mapk1 (111660943): mitogen-activated protein kinase 1 [K04371; EC 2.7.11.24]
- 111649884: serine/threonine-protein phosphatase 2A catalytic subunit beta isoform-like [K04382; EC 3.1.3.16]
- 111651955: serine/threonine-protein phosphatase 2A catalytic subunit beta isoform-like [K04382; EC 3.1.3.16]
- 111652704: serine/threonine-protein phosphatase 2A catalytic subunit alpha isoform-like [K04382; EC 3.1.3.16]
- ppp2cab (111659986): serine/threonine-protein phosphatase 2A catalytic subunit alpha isoform [K04382; EC 3.1.3.16]
- 111670499: serine/threonine-protein phosphatase 2A catalytic subunit alpha isoform-like [K04382; EC 3.1.3.16]
- 111670703: serine/threonine-protein phosphatase 2A catalytic subunit alpha isoform-like [K04382; EC 3.1.3.16]
- 111645547: mitogen-activated protein kinase kinase kinase 7-like [K04427; EC 2.7.11.25]
- map3k7 (111661524): LOW QUALITY PROTEIN: mitogen-activated protein kinase kinase kinase 7 [K04427; EC 2.7.11.25]
- mapk9 (111646556): mitogen-activated protein kinase 9-like [K04440; EC 2.7.11.24]
- mapk10 (111656807): mitogen-activated protein kinase 10 isoform X1 [K04440; EC 2.7.11.24]
- mapk8a (111658196): mitogen-activated protein kinase 8-like isoform X1 [K04440; EC 2.7.11.24]
- 111664771: mitogen-activated protein kinase 8 [K04440; EC 2.7.11.24]
- akt3a (111645313): RAC-gamma serine\/threonine-protein kinase [K04456; EC 2.7.11.1]
- 111653974: RAC-beta serine\/threonine-protein kinase-like [K04456; EC 2.7.11.1]
- akt3b (111659458): RAC-gamma serine\/threonine-protein kinase-like [K04456; EC 2.7.11.1]
- akt2 (111665447): RAC-beta serine\/threonine-protein kinase [K04456; EC 2.7.11.1]
- akt1 (111673263): RAC-alpha serine/threonine-protein kinase isoform X1 [K04456; EC 2.7.11.1]
- ins (111653396): insulin [K04526]
- 111664630: insulin [K04526]
- 111672131: insulin [K04526]
- 111649248: Bcl-2-like 1 (apoptosis regulator Bcl-X) [K04570]
- bcl2l1 (111661912): bcl-2-like protein 1 [K04570]
- rps6kb1b (111654555): ribosomal protein S6 kinase beta-1-like [K04688; EC 2.7.11.1]
- rps6kb1a (111663925): ribosomal protein S6 kinase beta-1 isoform X1 [K04688; EC 2.7.11.1]
- 111673584: ribosomal protein S6 kinase beta-2-like [K04688; EC 2.7.11.1]
- cflar (111671504): CASP8 and FADD-like apoptosis regulator [K04724]
- itpr1b (111653189): LOW QUALITY PROTEIN: inositol 1,4,5-trisphosphate receptor type 1-like [K04958]
- 111667746: inositol 1,4,5-trisphosphate receptor type 1-like [K04958]
- igf1ra (111653328): insulin-like growth factor 1 receptor [K05087; EC 2.7.10.1]
- 111672288: insulin-like growth factor 1 receptor isoform X1 [K05087; EC 2.7.10.1]
- tbk1 (111671054): serine/threonine-protein kinase TBK1 isoform X1 [K05410; EC 2.7.11.10]
- prkcda (111667849): protein kinase C delta type [K06068; EC 2.7.11.13]
- prkcdb (111670988): protein kinase C delta type-like [K06068; EC 2.7.11.13]
- pdpk1b (111658643): 3-phosphoinositide-dependent protein kinase 1 [K06276; EC 2.7.11.1]
- lamp2 (111648240): lysosome-associated membrane glycoprotein 2 [K06528]
- lamp1b (111662160): lysosome-associated membrane glycoprotein 1-like [K06528]
- lamp1a (111668304): lysosome-associated membrane glycoprotein 1 [K06528]
- 111646010: insulin receptor substrate 2 [K07187]
- irs2b (111662143): insulin receptor substrate 2 [K07187]
- irs4b (111667114): insulin receptor substrate 2 [K07187]
- prkaa2 (111649950): 5'-AMP-activated protein kinase catalytic subunit alpha-2-like isoform X1 [K07198; EC 2.7.11.31]
- prkaa1 (111668062): 5'-AMP-activated protein kinase catalytic subunit alpha-1 [K07198; EC 2.7.11.31]
- mtor (111656119): serine/threonine-protein kinase mTOR isoform X1 [K07203; EC 2.7.11.1]
- rptor (111655458): regulatory-associated protein of mTOR isoform X1 [K07204]
- 111646396: tuberous sclerosis 1 [K07206]
- tsc1b (111650122): hamartin [K07206]
- 111659043: tuberous sclerosis 2 [K07207]
- tsc2 (111666666): tuberin isoform X1 [K07207]
- rheb (111655861): GTP-binding protein Rheb [K07208]
- rhebl1 (111667847): Ras homolog enriched in brain [K07208]
- stk11 (111652612): serine/threonine-protein kinase STK11 [K07298; EC 2.7.11.1]
- camkk2 (111652996): calcium\/calmodulin-dependent protein kinase kinase 2-like isoform X1 [K07359; EC 2.7.11.17]
- 111649083: GTPase KRas [K07827]
- kras (111655355): GTPase KRas isoform X1 [K07827]
- rras2 (111654503): ras-related protein R-Ras2 [K07830]
- rras (111655614): ras-related protein R-Ras [K07830]
- 111659477: ras-related protein R-Ras2-like [K07830]
- mrasa (111667451): ras-related protein M-Ras [K07831]
- 111647549: ras-related protein Rab-1B-like isoform X1 [K07874]
- 111669518: ras-related protein ORAB-1-like [K07874]
- 111672888: ras-related protein Rab-1A [K07874]
- 111649239: ras-related protein rab7-like [K07897; EC 3.6.5.2]
- 111667766: ras-related protein rab7-like [K07897; EC 3.6.5.2]
- 111670680: ras-related protein Rab-7a-like [K07897; EC 3.6.5.2]
- rab7a (111670952): ras-related protein rab7 [K07897; EC 3.6.5.2]
- rab8a (111654304): ras-related protein Rab-8A [K07901]
- 111658520: ras-related protein Rab-40B-like [K07901]
- 111669141: ras-related protein Rab-8A-like [K07901]
- rab33ba (111663563): ras-related protein Rab-33B [K07920]
- 111666734: ras-related protein Rab-33B-like [K07920]
- 111673030: ras-related protein Rab-33B-like [K07920]
- mlst8 (111672049): target of rapamycin complex subunit LST8 [K08266]
- hif1aa (111651106): hypoxia-inducible factor 1-alpha [K08268]
- epas1a (111655237): endothelial PAS domain-containing protein 1 isoform X1 [K08268]
- hif1al (111657960): hypoxia-inducible factor 3-alpha-like isoform X1 [K08268]
- ulk2 (111665475): serine/threonine-protein kinase ULK2 isoform X1 [K08269; EC 2.7.11.1]
- ddit4 (111660216): DNA damage-inducible transcript 4 protein [K08270]
- atg13 (111665340): autophagy-related protein 13 [K08331]
- pik3r4 (111657452): phosphoinositide 3-kinase regulatory subunit 4 isoform X1 [K08333; EC 2.7.11.1]
- becn1 (111657136): beclin-1 [K08334]
- atg12 (111669827): ubiquitin-like protein ATG12 [K08336]
- atg7 (111670193): ubiquitin-like modifier-activating enzyme ATG7 [K08337]
- atg5 (111669231): autophagy protein 5 [K08339]
- gabarapl2 (111647741): GABA(A) receptor-associated protein [K08341]
- gabarapb (111650701): gamma-aminobutyric acid receptor-associated protein [K08341]
- 111656635: GABA(A) receptor-associated protein [K08341]
- 111669946: GABA(A) receptor-associated protein [K08341]
- atg4c (111645401): cysteine protease ATG4 [K08342; EC 3.4.22.-]
- atg4da (111664561): cysteine protease ATG4 [K08342; EC 3.4.22.-]
- atg4b (111669599): cysteine protease ATG4 [K08342; EC 3.4.22.-]
- 111673819: cysteine protease ATG4 [K08342; EC 3.4.22.-]
- atg3 (111670264): ubiquitin-like-conjugating enzyme ATG3 [K08343]
- stx7l (111672511): syntaxin-7 [K08488]
- stx17 (111650846): syntaxin 17 [K08491]
- snap29 (111665959): synaptosomal-associated protein 29 [K08509]
- ykt6 (111654903): synaptobrevin homolog YKT6 [K08516]
- ubb (111663901): polyubiquitin-C [K08770]
- ubc (111664718): polyubiquitin-B [K08770]
- dapk2a (111656855): death-associated protein kinase 3-like [K08803; EC 2.7.11.1]
- dapk1 (111660944): death-associated protein kinase 1 [K08803; EC 2.7.11.1]
- dapk2b (111667021): death-associated protein kinase 2 isoform X1 [K08803; EC 2.7.11.1]
- dapk3 (111669164): death-associated protein kinase 3 [K08803; EC 2.7.11.1]
- ern2 (111663282): serine/threonine-protein kinase/endoribonuclease IRE1-like isoform X1 [K08852; EC 2.7.11.1, 3.1.26.-]
- ern1 (111667565): serine/threonine-protein kinase/endoribonuclease IRE1 [K08852; EC 2.7.11.1, 3.1.26.-]
- eif2ak3 (111646809): eukaryotic translation initiation factor 2-alpha kinase 3 [K08860; EC 2.7.11.1]
- map1lc3a (111644392): microtubule-associated proteins 1A/1B light chain 3A [K10435]
- map1lc3b (111655733): microtubule-associated protein 1 light chain [K10435]
- map1lc3cl (111655782): microtubule-associated protein 1 light chain [K10435]
- map1lc3c (111670232): microtubule-associated protein 1 light chain [K10435]
- birc6 (111672964): baculoviral IAP repeat-containing protein 6 [K10586; EC 2.3.2.23]
- hmgb1b (111653110): high mobility group protein B1-like [K10802]
- hmgb1a (111662674): high mobility group protein B1 [K10802]
- sh3glb1a (111648246): endophilin-B1 [K11248]
- tank (111654506): TRAF family member-associated NF-kappa-B activator [K12650]
- sqstm1 (111665615): sequestosome-1-like isoform X1 [K14381]
- bnip4 (111649552): BCL2/adenovirus E1B 19 kDa protein-interacting protein 3 [K15464]
- 111656778: BCL2/adenovirus E1B 19 kDa protein-interacting protein 3 [K15464]
- 111654029: insulin receptor substrate 1 [K16172]
- 111665735: insulin receptor substrate 1 [K16172]
- akt1s1 (111660518): proline-rich AKT1 substrate 1 [K16184]
- rraga (111654033): ras-related GTP-binding protein A [K16185]
- rragd (111645537): ras-related GTP-binding protein D-like [K16186]
- rragca (111661613): ras-related GTP-binding protein C [K16186]
- 111671813: ras-related GTP-binding protein C-like [K16186]
- eif2ak4 (111673253): eIF-2-alpha kinase GCN2 isoform X1 [K16196; EC 2.7.11.1]
- rb1cc1 (111653255): RB1-inducible coiled-coil protein 1 [K17589]
- 111663199: zinc finger FYVE domain-containing protein 1-like [K17603]
- 111671363: zinc finger FYVE domain-containing protein 1-like [K17603]
- igbp1 (111663558): immunoglobulin-binding protein 1 [K17606]
- atg10 (111646407): ubiquitin-like-conjugating enzyme ATG10 [K17888]
- atg14 (111672847): beclin 1-associated autophagy-related key regulator [K17889]
- atg16l1 (111646703): autophagy-related protein 16-1 isoform X1 [K17890]
- atg2a (111655824): autophagy-related protein 2 [K17906]
- atg2b (111663232): autophagy-related protein 2 [K17906]
- atg9a (111649389): autophagy-related protein 9A [K17907]
- atg9b (111653264): autophagy-related protein 9 [K17907]
- 111665235: autophagy-related protein 9 [K17907]
- wipi2 (111646329): autophagy-related protein 18 [K17908]
- wipi1 (111667237): autophagy-related protein 18 [K17908]
- wipi1 (111672013): autophagy-related protein 18 [K17908]
- ambra1b (111666039): activating molecule in BECN1-regulated autophagy protein 1 [K17985]
- nbr1a (111656144): next to BRCA1 gene 1 protein [K17987]
- nbr1b (111667213): next to BRCA1 gene 1 protein [K17987]
- prkcq (111661316): protein kinase C theta type [K18052; EC 2.7.11.13]
- mtmr3 (111647959): myotubularin-related protein 3 isoform X1 [K18082; EC 3.1.3.48, 3.1.3.64, 3.1.3.95]
- mtmr4 (111663884): myotubularin-related protein 4 isoform X1 [K18082; EC 3.1.3.48, 3.1.3.64, 3.1.3.95]
- mtmr14 (111668632): myotubularin-related protein 14 [K18086; EC 3.1.3.64, 3.1.3.95]
- rubcn (111650055): run domain Beclin-1 interacting and cysteine-rich containing protein [K19330]
- atg101 (111663524): autophagy-related protein 101 [K19730]
- optn (111667339): optineurin [K19946]
- vps11 (111654021): vacuolar protein sorting-associated protein 11 homolog [K20179]
- vps16 (111669699): vacuolar protein sorting-associated protein 16 homolog isoform X1 [K20180]
- vps18 (111672717): vacuolar protein sorting-associated protein 18 homolog [K20181]
- vps33a (111644891): vacuolar protein sorting-associated protein 33A [K20182]
- vps39 (111646808): vam6/Vps39-like protein isoform X1 [K20183]
- vps41 (111656603): vacuolar protein sorting-associated protein 41 homolog [K20184]
- 111649275: DEP domain-containing mTOR-interacting protein-like [K20402]
- deptor (111664933): DEP domain-containing mTOR-interacting protein isoform X1 [K20402]
- atg16l2 (111663395): autophagy-related protein 16-2 [K20868]
- supt20h (111662651): transcription factor SPT20 homolog [K21245]
- nrbf2b (111664371): nuclear receptor-binding factor 2 [K21246]
- tp53inp2b (111668937): tumor protein p53-inducible nuclear protein 2 [K21247]
- 111672314: tumor protein p53-inducible nuclear protein 2 [K21247]
- vmp1 (111654571): vacuole membrane protein 1-like [K21248]
- uvrag (111663544): UV radiation resistance-associated gene protein [K21249]
- tax1bp1b (111652719): Tax1-binding protein 1 [K21347]
- tax1bp1a (111673316): Tax1-binding protein 1 [K21347]
- calcoco2 (111655399): calcium-binding and coiled-coil domain-containing protein 2 isoform X1 [K21348]
- ulk1a (111645045): serine\/threonine-protein kinase ULK1-like isoform X1 [K21357; EC 2.7.11.1]
- ulk1b (111655639): serine\/threonine-protein kinase ULK1-like [K21357; EC 2.7.11.1]
- wdfy3 (111660946): WD repeat and FYVE domain-containing protein 3 [K22262]
- wdr45b (111652290): WD repeat-containing protein 45 [K22991]
- wdr45 (111664469): WD repeat-containing protein 45 [K22991]
- plekhm1 (111656152): pleckstrin homology domain-containing family M member 1 [K23282]
- c9orf72 (111670225): guanine nucleotide exchange protein C9orf72 [K23609]
- wdr41 (111666843): WD repeat-containing protein 41 [K23610]
- smcr8a (111647577): guanine nucleotide exchange protein SMCR8 [K23611]
- smcr8b (111672937): guanine nucleotide exchange protein SMCR8 [K23611]
- epg5 (111660299): ectopic P granules protein 5 [K23883]
- 111656231: Golgi reassembly-stacking protein 1-like [K26797]
- 111666527: Golgi reassembly-stacking protein 1-like isoform X1 [K26797]
- gorasp2 (111666565): Golgi reassembly-stacking protein 2-like [K26797]
- gorasp2 (111668539): Golgi reassembly-stacking protein 2 [K26797]
